# Sulfur metabolism - Macrococcoides caseolyticum
KEGG pathway mcl00920
Organism: Macrococcoides caseolyticum (Prokaryotes > Bacteria > Bacilli > Macrococcoides)
Projected from a reference pathway through KEGG orthologs, so not all of it need apply to this organism.
Class: Metabolism > Energy metabolism

## Cysteine biosynthesis, serine => cysteine (module M00021, complete in this genome)
1. L-Serine => O-Acetyl-L-serine. L-Serine + Acetyl-CoA <=> O-Acetyl-L-serine + CoA (R00586, EC 2.3.1.30). Catalysed by serine O-acetyltransferase: cysE (MCCL_1879).
2. O-Acetyl-L-serine + Hydrogen sulfide => L-Cysteine. O-Acetyl-L-serine + Hydrogen sulfide <=> L-Cysteine + Acetate (R00897, EC 2.5.1.47). Catalysed by cysteine synthase: cysK (MCCL_1900).

## Further reactions
* 3'-Phosphoadenylyl sulfate => Adenylyl sulfate. 3'-Phosphoadenylyl sulfate + H2O <=> Adenylyl sulfate + Orthophosphate (R00508, EC 3.1.3.7). Catalysed by bifunctional oligoribonuclease and PAP phosphatase NrnA: MCCL_1370.
* L-Homocysteine => Hydrogen sulfide. L-Homocysteine + H2O <=> Hydrogen sulfide + Ammonia + 2-Oxobutanoate (R01283, EC 4.4.1.2). Catalysed by cystathionine gamma-lyase / homocysteine desulfhydrase: MCCL_1790.
* Hydrogen sulfide => Polysulfide. n Hydrogen sulfide + n Quinone <=> Polysulfide + n Hydroquinone (R10152, EC 1.8.5.4). Catalysed by sulfide:quinone oxidoreductase: MCCL_0251.
* Thiosulfate => Sulfite. Thiosulfate + Cyanide ion <=> Sulfite + Thiocyanate (R01931, EC 2.8.1.1). Catalysed by thiosulfate/3-mercaptopyruvate sulfurtransferase: MCCL_1088.
* L-Homoserine => O-Succinyl-L-homoserine. Succinyl-CoA + L-Homoserine <=> CoA + O-Succinyl-L-homoserine (R01777, EC 2.3.1.46). Catalysed by homoserine O-succinyltransferase/O-acetyltransferase: MCCL_0059.

## Modules complete in this genome
* Cysteine biosynthesis, serine => cysteine (M00021)
